Folate biosynthesis in Geoglobus acetivorans
Subsystem of KBase model GCF_000789255.1, a genome-scale metabolic model of Geoglobus acetivorans. It holds 10 reactions and 2 genes.
The model file names no subsystems; reactions are grouped by the subsystem or pathway that their identifiers have in BiGG, VMH, KEGG or MetaCyc, so a group may be only a fragment of its pathway.

1. chorismate:L-glutamine aminotransferase (rxn01257_c0), EC 2.6.1.85
   L-Glutamine + Chorismate <-> L-Glutamate + ADC  (cytosol)
   Genes: GACE_RS02735
   KEGG R01716

2. 7,8-dihydropteroate:L-glutamate ligase (ADP-forming) (rxn01603_c0), EC 6.3.2.12, 6.3.2.17
   ATP + L-Glutamate + Dihydropteroate -> ADP + Phosphate + H+ + Dihydrofolate  (cytosol)
   KEGG R02237

3. 4-amino-4-deoxychorismate pyruvate-lyase (rxn03841_c0), EC 4.1.3.38
   ADC -> Pyruvate + H+ + ABEE  (cytosol)
   KEGG R05553

4. 2-amino-4-hydroxy-6-hydroxymethyl-7,8-dihydropteridine:4-aminobenzoate 2-amino-4-hydroxydihydropteridine-6-methenyltransferase (rxn02200_c0), EC 2.5.1.15
   ABEE + 6-hydroxymethyl dihydropterin -> H2O + Dihydropteroate  (cytosol)
   KEGG R03066

5. GTP 8,9-hydrolase (rxn00302_c0), EC 3.5.4.16
   H2O + GTP -> Formamidopyrimidine nucleoside triphosphate  (cytosol)
   Genes: mptA
   KEGG R00428

6. formamidopyrimidine nucleoside triphosphate amidohydrolase (rxn03419_c0), EC 3.5.4.16
   H2O + Formamidopyrimidine nucleoside triphosphate <-> Formate + H+ + 2,5-Diaminopyrimidine nucleoside triphosphate  (cytosol)
   Genes: mptA
   KEGG R05046

7. 2,5-Diaminopyrimidine nucleoside triphosphate mutase (rxn03421_c0), EC 3.5.4.16
   2,5-Diaminopyrimidine nucleoside triphosphate <-> 2,5-Diamino-6-(5'-triphosphoryl-3',4'-trihydroxy-2'-oxopentyl)- amino-4-oxopyrimidine  (cytosol)
   Genes: mptA
   KEGG R05048

8. 2-Amino-4-hydroxy-6-(erythro-1,2,3-trihydroxypropyl) dihydropteridine triphosphate hydrolase (rxn03174_c0), EC 3.5.4.16
   2,5-Diamino-6-(5'-triphosphoryl-3',4'-trihydroxy-2'-oxopentyl)- amino-4-oxopyrimidine -> H2O + 7,8-Dihydroneopterin 3'-triphosphate  (cytosol)
   Genes: mptA
   KEGG R04639

9. 2-Amino-4-hydroxy-6-(erythro-1,2,3-trihydroxypropyl) dihydropteridine triphosphate phosphohydrolase (alkaline optimum) (rxn03167_c0), EC 3.1.3.1
   3 H2O + 7,8-Dihydroneopterin 3'-triphosphate -> 3 Phosphate + 3 H+ + Dihydroneopterin  (cytosol)
   KEGG R04620

10. 2-amino-4-hydroxy-6-(D-erythro-1,2,3-trihydroxypropyl)-7,8-dihydropteridine glycolaldehyde-lyase (rxn02504_c0), EC 4.1.2.25
   Dihydroneopterin -> Glycolaldehyde + 6-hydroxymethyl dihydropterin  (cytosol)
   KEGG R03504